One subsystem of Gut microbiome atlas model msp_1360, a genome-scale metabolic model of unclassified Coprobacter (metagenomic species pangenome msp_1360): 3 reactions.
The model file names no subsystems; reactions are grouped by the subsystem or pathway that their identifiers have in BiGG, VMH, KEGG or MetaCyc, so a group may be only a fragment of its pathway.

1. acrylamide hydro-lyase, EC 4.2.1.84
   Acrylamide → H2O + Vinyl cyanide  (cytosol)

2. phenylacetonitrile aminohydrolase, EC 3.5.5.1
   NH3 + PACT → 2 H2O + H+ + Benzyl cyanide  (cytosol)

3. 2-phenylacetamide hydro-lyase (nitrile-forming), EC 4.2.1.84
   H2O + Benzyl cyanide → 2-Phenylacetamide  (cytosol)

Subsystem: Styrene degradation